L-threonine biosynthesis in Kitasatospora kifunensis

Class: Amino-acid biosynthesis. Proteins placed by automatic annotation (unreviewed entries).

Sub-pathway: L-threonine from L-aspartate
Step 1 of 5: aspartate kinase (EC 2.7.2.4). Genes: FHR34_001802 (A0A7W7QZZ2), FHR34_003730 (A0A7W7R3I1)
  L-aspartate + ATP = 4-phospho-L-aspartate + ADP [RHEA:23776]
Step 2 of 5: aspartate-semialdehyde dehydrogenase (EC 1.2.1.11). Genes: asd (FHR34_001812, A0A7W7R0B3), asd (FHR34_003731, A0A7W7R3E1)
  L-aspartate 4-semialdehyde + phosphate + NADP(+) = 4-phospho-L-aspartate + NADPH + H(+) [RHEA:24284]
Step 3 of 5: homoserine dehydrogenase (EC 1.1.1.3). Genes: FHR34_002547 (A0A7W7R1I3)
  L-homoserine + NAD(+) = L-aspartate 4-semialdehyde + NADH + H(+) [RHEA:15757]
  L-homoserine + NADP(+) = L-aspartate 4-semialdehyde + NADPH + H(+) [RHEA:15761]
Step 4 of 5: homoserine kinase (EC 2.7.1.39). Genes: thrB (FHR34_002545, A0A7W7R187)
  L-homoserine + ATP = O-phospho-L-homoserine + ADP + H(+) [RHEA:13985]
Step 5 of 5: threonine synthase (EC 4.2.3.1). Genes: FHR34_002546 (A0A7W7R1B2)
  O-phospho-L-homoserine + H2O = L-threonine + phosphate [RHEA:10840]
